LPS lipid A biosynthesis in Chryseobacterium taichungense

Class: Bacterial outer membrane biogenesis. Proteins placed by automatic annotation (unreviewed entries).

Member: UDP-3-O-(3-hydroxymyristoyl)glucosamine N-acyltransferase (EC 2.3.1.191). Genes: lpxD (SAMN05421856_101208, A0A1H7VRX2)
  a UDP-3-O-[(3R)-3-hydroxyacyl]-alpha-D-glucosamine + a (3R)-hydroxyacyl-[ACP] = a UDP-2-N,3-O-bis[(3R)-3-hydroxyacyl]-alpha-D-glucosamine + holo-[ACP] + H(+) [RHEA:53836]
